Organism: Homo sapiens
Evidence: text mining, prediction, high-throughput screens or automatic expansion of pathway diagrams; not curated as such by hand

Text-mined or predicted regulation:
- E2F4 (Transcription factor E2F4) regulates transcription of [this gene product] [HTRIdb, RegNetwork, TRED, DoRothEA confidence D; PMID 17531812]
- RARB (Retinoic acid receptor beta) induces transcription of [this gene product] [ExTRI; PMID 8606156]
- TBP (TATA-box-binding protein) induces transcription of [this gene product] [ExTRI; PMID 8939964]
- Transcription factors without a cited paper, each regulates transcription of [this gene product]: CEBPA, EGR1, FOXA1, FOXP1, HNF4A, MITF, TFAP2C [PAZAR, DoRothEA confidence D]; E2F1 [ENCODE-proximal, PAZAR, DoRothEA confidence D]; SP1, TFAP2A [RegNetwork, TRED, DoRothEA confidence D]; STAT1 [HOCOMOCO, PAZAR, DoRothEA confidence C]

Target: GLUD1
Identifier: P00367
Protein name: Glutamate dehydrogenase 1, mitochondrial